# Biosynthesis of unsaturated fatty acids - Pectobacterium parmentieri RNS 08-42-1A
KEGG pathway ppar01040
Organism: Pectobacterium parmentieri RNS 08-42-1A (Prokaryotes > Bacteria > Enterobacteria > Pectobacterium)
Genes are placed on KEGG's reference pathway by orthology. The organism may not use every step.
Class: Metabolism > Lipid metabolism

## Reactions
- Palmitoyl-CoA => Hexadecanoic acid. Palmitoyl-CoA + H2O <=> CoA + Hexadecanoic acid (R01274, EC 3.1.2.2, 3.1.2.20, 3.1.2.-). Catalysed by acyl-CoA thioesterase I: A8F97_02685; acyl-CoA thioesterase II: A8F97_02405; acyl-CoA thioesterase: A8F97_07150.
